Organism: Idiomarina seosinensis. Proteins placed by automatic annotation (unreviewed entries).

Sub-pathway: dimethylallyl diphosphate from (2E)-4-hydroxy-3-methylbutenyl diphosphate
Step 1 of 1: 4-hydroxy-3-methylbut-2-enyl diphosphate reductase (EC 1.17.7.4). Genes: ispH (CWI81_00670, A0A432ZGI0)
  dimethylallyl diphosphate + 2 oxidized [2Fe-2S]-[ferredoxin] + H2O = (2E)-4-hydroxy-3-methylbut-2-enyl diphosphate + 2 reduced [2Fe-2S]-[ferredoxin] + 2 H(+) [RHEA:24825]
  isopentenyl diphosphate + 2 oxidized [2Fe-2S]-[ferredoxin] + H2O = (2E)-4-hydroxy-3-methylbut-2-enyl diphosphate + 2 reduced [2Fe-2S]-[ferredoxin] + 2 H(+) [RHEA:24488]

Pathway: dimethylallyl diphosphate biosynthesis (isoprenoid biosynthesis) in Idiomarina seosinensis.
